Carbohydrate metabolism > nucleotide sugar biosynthesis > GDP-L-fucose biosynthesis > salvage biosynthesis
Actinidia chinensis, MapMan bin assignment (PLAZA 5.0)

Identifier: 3.13.2.2
Parent bin: Carbohydrate metabolism > nucleotide sugar biosynthesis > GDP-L-fucose biosynthesis
Child terms with annotated genes: Carbohydrate metabolism > nucleotide sugar biosynthesis > GDP-L-fucose biosynthesis > salvage biosynthesis > bifunctional L-fucokinase and GDP-L-fucose pyrophosphorylase (2)

Carbohydrate metabolism > nucleotide sugar biosynthesis > GDP-L-fucose biosynthesis > salvage biosynthesis > bifunctional L-fucokinase and GDP-L-fucose pyrophosphorylase (2):
- Actinidia07981
- Actinidia20260
